Organism: Phaeovulum vinaykumarii. Proteins placed by automatic annotation (unreviewed entries).

Sub-pathway: IMP from 5-formamido-1-(5-phospho-D-ribosyl)imidazole-4-carboxamide
Step 1 of 1: IMP cyclohydrolase (EC 3.5.4.10); phosphoribosylaminoimidazolecarboxamide formyltransferase (EC 2.1.2.3). Genes: purH (SAMN05421795_102314, A0A1N7KYH3)
  IMP + H2O = 5-formamido-1-(5-phospho-D-ribosyl)imidazole-4-carboxamide [RHEA:18445]
  (6R)-10-formyltetrahydrofolate + 5-amino-1-(5-phospho-beta-D-ribosyl)imidazole-4-carboxamide = 5-formamido-1-(5-phospho-D-ribosyl)imidazole-4-carboxamide + (6S)-5,6,7,8-tetrahydrofolate [RHEA:22192]

Sub-pathway: N(1)-(5-phospho-D-ribosyl)glycinamide from 5-phospho-alpha-D-ribose 1-diphosphate
Step 1 of 2: amidophosphoribosyltransferase (EC 2.4.2.14). Genes: purF (SAMN05421795_104211, A0A1N7LWS1)
  5-phospho-beta-D-ribosylamine + L-glutamate + diphosphate = 5-phospho-alpha-D-ribose 1-diphosphate + L-glutamine + H2O [RHEA:14905]
Step 2 of 2: phosphoribosylamine--glycine ligase (EC 6.3.4.13). Genes: purD (SAMN05421795_102611, A0A1N7L6B4)
  5-phospho-beta-D-ribosylamine + glycine + ATP = N(1)-(5-phospho-beta-D-ribosyl)glycinamide + ADP + phosphate + H(+) [RHEA:17453]

Sub-pathway: N(2)-formyl-N(1)-(5-phospho-D-ribosyl)glycinamide from N(1)-(5-phospho-D-ribosyl)glycinamide (10-formyl THF route)
Step 1 of 1: phosphoribosylglycinamide formyltransferase 1 (EC 2.1.2.2). Genes: purN (SAMN05421795_101193, A0A1N7JNG8)
  N(1)-(5-phospho-beta-D-ribosyl)glycinamide + (6R)-10-formyltetrahydrofolate = N(2)-formyl-N(1)-(5-phospho-beta-D-ribosyl)glycinamide + (6S)-5,6,7,8-tetrahydrofolate + H(+) [RHEA:15053]

Sub-pathway: 5-amino-1-(5-phospho-D-ribosyl)imidazole from N(2)-formyl-N(1)-(5-phospho-D-ribosyl)glycinamide
Step 1 of 2: phosphoribosylformylglycinamidine synthase (EC 6.3.5.3). Genes: purL (SAMN05421795_106166, A0A1N7MBP1), purS (SAMN05421795_1077, A0A1N7MEC6)
  N(2)-formyl-N(1)-(5-phospho-beta-D-ribosyl)glycinamide + L-glutamine + ATP + H2O = 2-formamido-N(1)-(5-O-phospho-beta-D-ribosyl)acetamidine + L-glutamate + ADP + phosphate + H(+) [RHEA:17129]
Step 1 of 2: phosphoribosylformylglycinamidine synthase (EC 6.3.5.3); glutaminase (EC 3.5.1.2). Genes: purQ (SAMN05421795_1076, A0A1N7ME19)
  N(2)-formyl-N(1)-(5-phospho-beta-D-ribosyl)glycinamide + L-glutamine + ATP + H2O = 2-formamido-N(1)-(5-O-phospho-beta-D-ribosyl)acetamidine + L-glutamate + ADP + phosphate + H(+) [RHEA:17129]
  L-glutamine + H2O = L-glutamate + NH4(+) [RHEA:15889]
Step 2 of 2: phosphoribosylformylglycinamidine cyclo-ligase (EC 6.3.3.1). Genes: purM (SAMN05421795_101194, A0A1N7JNR9)
  2-formamido-N(1)-(5-O-phospho-beta-D-ribosyl)acetamidine + ATP = 5-amino-1-(5-phospho-beta-D-ribosyl)imidazole + ADP + phosphate + H(+) [RHEA:23032]

Sub-pathway: 5-amino-1-(5-phospho-D-ribosyl)imidazole-4-carboxylate from 5-amino-1-(5-phospho-D-ribosyl)imidazole (N5-CAIR route)
Step 1 of 2: 5-(carboxyamino)imidazole ribonucleotide synthase (EC 6.3.4.18). Genes: purK (SAMN05421795_10765, A0A1N7MFS1)
  5-amino-1-(5-phospho-beta-D-ribosyl)imidazole + hydrogencarbonate + ATP = 5-carboxyamino-1-(5-phospho-D-ribosyl)imidazole + ADP + phosphate + 2 H(+) [RHEA:19317]
Step 2 of 2: 5-(carboxyamino)imidazole ribonucleotide mutase (EC 5.4.99.18). Genes: purE (SAMN05421795_10764, A0A1N7MFJ4)
  5-carboxyamino-1-(5-phospho-D-ribosyl)imidazole + H(+) = 5-amino-1-(5-phospho-D-ribosyl)imidazole-4-carboxylate [RHEA:13193]

Sub-pathway: 5-amino-1-(5-phospho-D-ribosyl)imidazole-4-carboxamide from 5-amino-1-(5-phospho-D-ribosyl)imidazole-4-carboxylate
Step 1 of 2: phosphoribosylaminoimidazolesuccinocarboxamide synthase (EC 6.3.2.6). Genes: purC (SAMN05421795_1078, A0A1N7ME58)
  5-amino-1-(5-phospho-D-ribosyl)imidazole-4-carboxylate + L-aspartate + ATP = (2S)-2-[5-amino-1-(5-phospho-beta-D-ribosyl)imidazole-4-carboxamido]succinate + ADP + phosphate + 2 H(+) [RHEA:22628]
Step 2 of 2: adenylosuccinate lyase (EC 4.3.2.2). Genes: SAMN05421795_101675 (A0A1N7K7C1)
  (2S)-2-[5-amino-1-(5-phospho-beta-D-ribosyl)imidazole-4-carboxamido]succinate = 5-amino-1-(5-phospho-beta-D-ribosyl)imidazole-4-carboxamide + fumarate [RHEA:23920]
  N(6)-(1,2-dicarboxyethyl)-AMP = fumarate + AMP [RHEA:16853]

Sub-pathway: formate from 10-formyl-5,6,7,8-tetrahydrofolate
Step 1 of 1: formyltetrahydrofolate deformylase (EC 3.5.1.10). Genes: purU (SAMN05421795_101101, A0A1N7JKH2)
  (6R)-10-formyltetrahydrofolate + H2O = (6S)-5,6,7,8-tetrahydrofolate + formate + H(+) [RHEA:19833]

Pathway: IMP biosynthesis via de novo pathway (purine metabolism) in Phaeovulum vinaykumarii.
